Organism: Pyruvatibacter mobilis. Proteins placed by automatic annotation (unreviewed entries).

Sub-pathway: sirohydrochlorin from precorrin-2
Step 1 of 1: precorrin-2 dehydrogenase (EC 1.3.1.76). Genes: GTQ45_08190 (A0A845QCH5)
  precorrin-2 + NAD(+) = sirohydrochlorin + NADH + 2 H(+) [RHEA:15613]

Not placed at a step:
Other members. Genes: cobA (GTQ45_03875, A0A845Q885), cobA (GTQ45_06755, A0A845QBB2)

Pathway: siroheme biosynthesis (porphyrin-containing compound metabolism) in Pyruvatibacter mobilis.
